Gut microbiome atlas model msp_1189: Fatty acid biosynthesis
Organism: unclassified Clostridiales 2 (metagenomic species pangenome msp_1189)
48 reactions.
The model file names no subsystems; reactions are grouped by the subsystem or pathway that their identifiers have in BiGG, VMH, KEGG or MetaCyc, so a group may be only a fragment of its pathway.

1. Acetyl-CoA:carbon-dioxide ligase (ADP-forming), EC 6.4.1.2
   ATP + Acetyl-CoA + H2CO3 <-> ADP + Phosphate + H+ + Malonyl-CoA  (cytosol)

2. malonyl-ACP:[acyl-carrier-protein] transferase, EC 2.3.1.0, 2.3.1.39, 2.3.1.85, 2.3.1.86
   Malonyl-CoA + ACP <-> CoA + Malonyl-acyl-carrierprotein-  (cytosol)

3. Octanoyl-[acyl-carrier protein]:malonyl-[acyl-carrier-protein], EC 2.3.1.41, 2.3.1.85, 2.3.1.86, 2.3.1.179, 2.3.1.180
   H+ + Octanoyl-ACP + Malonyl-acyl-carrierprotein- -> CO2 + 3-oxodecanoyl-acp + ACP  (cytosol)

4. (3R)-3-Hydroxydecanoyl-[acyl-carrier-protein]:NADP+ oxidoreductase, EC 1.1.1.100, 2.3.1.85, 2.3.1.86
   NADPH + H+ + 3-oxodecanoyl-acp -> NADP + (R)-3-Hydroxydecanoyl-[acyl-carrier protein]  (cytosol)

5. (3R)-3-Hydroxybutanoyl-[acyl-carrier-protein] hydro-lyase, EC 2.3.1.85, 2.3.1.86, 4.2.1.58, 4.2.1.60, 4.2.1.61
   (R)-3-Hydroxydecanoyl-[acyl-carrier protein] <-> H2O + (2E)-Decenoyl-[acp]  (cytosol)

6. Decanoyl-[acyl-carrier protein]:malonyl-CoA, EC 1.3.1.9, 2.3.1.86
   NADH + H+ + (2E)-Decenoyl-[acp] -> NAD + Decanoyl-ACP  (cytosol)

7. Decanoyl-[acyl-carrier protein]:malonyl-[acyl-carrier-protein], EC 2.3.1.41, 2.3.1.85, 2.3.1.86, 2.3.1.179, 2.3.1.180
   H+ + Decanoyl-ACP + Malonyl-acyl-carrierprotein- -> CO2 + 3-oxododecanoyl-acp + ACP  (cytosol)

8. (3R)-3-Hydroxydodecanoyl-[acyl-carrier-protein]:NADP+ oxidoreductase, EC 1.1.1.100, 2.3.1.85, 2.3.1.86
   NADPH + H+ + 3-oxododecanoyl-acp -> NADP + D-3-Hydroxydodecanoyl-[acp]  (cytosol)

9. (3R)-3-Hydroxybutanoyl-[acyl-carrier-protein] hydro-lyase, EC 2.3.1.85, 2.3.1.86, 4.2.1.58, 4.2.1.60, 4.2.1.61
   D-3-Hydroxydodecanoyl-[acp] <-> H2O + (2E)-Dodecenoyl-[acp]  (cytosol)

10. Dodecanoyl-[acyl-carrier protein]:malonyl-CoA, EC 1.3.1.9, 2.3.1.86
   NADH + H+ + (2E)-Dodecenoyl-[acp] -> NAD + Dodecanoyl-ACP  (cytosol)

11. dodecanoyl-[acyl-carrier-protein]:malonyl-[acyl-carrier-protein], EC 2.3.1.41, 2.3.1.85, 2.3.1.86, 2.3.1.179, 2.3.1.180
   H+ + Dodecanoyl-ACP + Malonyl-acyl-carrierprotein- -> CO2 + 3-oxotetradecanoyl-acp + ACP  (cytosol)

12. (3R)-3-Hydroxytetradecanoyl-[acyl-carrier-protein]:NADP+, EC 1.1.1.100, 2.3.1.85, 2.3.1.86
   NADPH + H+ + 3-oxotetradecanoyl-acp -> NADP + HMA  (cytosol)

13. (3R)-3-Hydroxypalmitoyl-[acyl-carrier-protein] hydro-lyase, EC 2.3.1.85, 2.3.1.86, 4.2.1.61
   HMA <-> H2O + (2E)-Tetradecenoyl-[acp]  (cytosol)

14. Tetradecanoyl-[acyl-carrier protein]:malonyl-CoA, EC 1.3.1.9, 2.3.1.86
   NADH + H+ + (2E)-Tetradecenoyl-[acp] -> NAD + Myristoyl-ACP  (cytosol)

15. Tetradecanoyl-[acyl-carrier protein]:malonyl-[acyl-carrier-protein], EC 2.3.1.41, 2.3.1.85, 2.3.1.86, 2.3.1.179, 2.3.1.180
   H+ + Myristoyl-ACP + Malonyl-acyl-carrierprotein- -> CO2 + 3-oxohexadecanoyl-acp + ACP  (cytosol)

16. (3R)-3-Hydroxypalmitoyl-[acyl-carrier-protein]:NADP+ oxidoreductase, EC 1.1.1.100, 2.3.1.85, 2.3.1.86
   NADPH + H+ + 3-oxohexadecanoyl-acp -> NADP + R-3-hydroxypalmitoyl-acyl-carrierprotein-  (cytosol)

17. (3R)-3-Hydroxypalmitoyl-[acyl-carrier-protein] hydro-lyase, EC 2.3.1.85, 2.3.1.86, 4.2.1.61
   R-3-hydroxypalmitoyl-acyl-carrierprotein- <-> H2O + (2E)-Hexadecenoyl-[acp]  (cytosol)

18. Hexadecanoyl-[acyl-carrier protein]:malonyl-CoA, EC 1.3.1.9, 2.3.1.86
   NADH + H+ + (2E)-Hexadecenoyl-[acp] -> NAD + hexadecanoyl-acp  (cytosol)

19. Oleoyl-[acyl-carrier-protein] hydrolase, EC 2.3.1.85, 3.1.2.14
   H2O + hexadecanoyl-acp -> H+ + Palmitate + ACP  (cytosol)

20. Palmitate:CoA ligase (AMP-forming), EC 6.2.1.3
   ATP + CoA + H+ + Palmitate -> PPi + AMP + Palmitoyl-CoA  (cytosol)

21. Hexadecanoyl-[acyl-carrier protein:malonyl-CoA, EC 1.3.1.10, 2.3.1.85
   NADPH + H+ + (2E)-Hexadecenoyl-[acp] -> NADP + hexadecanoyl-acp  (cytosol)

22. fatty-acyl-ACP hydrolase, EC 3.1.2.14
   H2O + Myristoyl-ACP -> H+ + Myristic acid + ACP  (cytosol)

23. Tetradecanoyl-[acyl-carrier protein]:malonyl-CoA, EC 1.3.1.10, 2.3.1.85
   NADPH + H+ + (2E)-Tetradecenoyl-[acp] -> NADP + Myristoyl-ACP  (cytosol)

24. Dodecanoyl-[acyl-carrier-protein] hydrolase, EC 3.1.2.21, 3.1.2.14
   H2O + Dodecanoyl-ACP -> H+ + ddca + ACP  (cytosol)

25. Dodecanoyl-[acyl-carrier protein]: malonyl-CoA, EC 1.3.1.10, 2.3.1.85
   NADPH + H+ + (2E)-Dodecenoyl-[acp] -> NADP + Dodecanoyl-ACP  (cytosol)

26. fatty-acyl-ACP hydrolase, EC 3.1.2.14, 3.1.2.-
   H2O + Decanoyl-ACP -> H+ + Decanoate + ACP  (cytosol)

27. Decanoyl-[acyl-carrier protein]:malonyl-CoA, EC 1.3.1.10, 2.3.1.85
   NADPH + H+ + (2E)-Decenoyl-[acp] -> NADP + Decanoyl-ACP  (cytosol)

28. butyryl-[acyl-carrier protein]:malonyl-[acyl-carrier-protein], EC 2.3.1.41, 2.3.1.85, 2.3.1.86, 2.3.1.179, 2.3.1.180
   H+ + Butyryl-ACP + Malonyl-acyl-carrierprotein- -> CO2 + 3-Oxohexanoyl-[acp] + ACP  (cytosol)

29. (3R)-3-Hydroxyhexanoyl-[acyl-carrier-protein]:NADP+ oxidoreductase, EC 1.1.1.100, 2.3.1.85, 2.3.1.86
   NADPH + H+ + 3-Oxohexanoyl-[acp] -> NADP + D-3-Hydroxyhexanoyl-[acp]  (cytosol)

30. (3R)-3-Hydroxybutanoyl-[acyl-carrier-protein] hydro-lyase, EC 2.3.1.85, 2.3.1.86, 4.2.1.58
   D-3-Hydroxyhexanoyl-[acp] <-> H2O + (2E)-Hexenoyl-[acp]  (cytosol)

31. Hexanoyl-[acyl-carrier protein]:malonyl-CoA, EC 1.3.1.9, 2.3.1.86
   NADH + H+ + (2E)-Hexenoyl-[acp] -> NAD + Hexanoyl-ACP  (cytosol)

32. hexanoyl-[acyl-carrier protein]:malonyl-[acyl-carrier-protein], EC 2.3.1.41, 2.3.1.85, 2.3.1.86, 2.3.1.179, 2.3.1.180
   H+ + Hexanoyl-ACP + Malonyl-acyl-carrierprotein- -> CO2 + 3-oxooctanoyl-acp + ACP  (cytosol)

33. (3R)-3-Hydroxyoctanoyl-[acyl-carrier-protein]:NADP+ oxidoreductase, EC 1.1.1.100, 2.3.1.85, 2.3.1.86
   NADPH + H+ + 3-oxooctanoyl-acp -> NADP + (R)-3-Hydroxyoctanoyl-[acyl-carrier protein]  (cytosol)

34. (3R)-3-Hydroxybutanoyl-[acyl-carrier-protein] hydro-lyase, EC 2.3.1.85, 2.3.1.86, 4.2.1.58, 4.2.1.59, 4.2.1.61
   (R)-3-Hydroxyoctanoyl-[acyl-carrier protein] <-> H2O + (2E)-Octenoyl-[acp]  (cytosol)

35. Octanoyl-[acyl-carrier protein]:malonyl-CoA, EC 1.3.1.9, 2.3.1.86
   NADH + H+ + (2E)-Octenoyl-[acp] -> NAD + Octanoyl-ACP  (cytosol)

36. fatty-acyl-ACP hydrolase, EC 3.1.2.14, 3.1.2.-
   H2O + Octanoyl-ACP -> H+ + octanoate + ACP  (cytosol)

37. Octanoyl-[acyl-carrier protein]:malonyl-CoA, EC 1.3.1.10, 2.3.1.85
   NADPH + H+ + (2E)-Octenoyl-[acp] -> NADP + Octanoyl-ACP  (cytosol)

38. Hexanoyl-[acyl-carrier protein]:oxoacyl- and enoyl-reducing and, EC 1.3.1.10, 2.3.1.85
   NADPH + H+ + (2E)-Hexenoyl-[acp] -> NADP + Hexanoyl-ACP  (cytosol)

39. Acyl-[acyl-carrier-protein]:malonyl-[acyl-carrier-protein], EC 2.3.1.41, 2.3.1.85, 2.3.1.86, 2.3.1.179, 2.3.1.180
   H+ + Malonyl-acyl-carrierprotein- + Acetyl-ACP -> CO2 + Acetoacetyl-ACP + ACP  (cytosol)

40. (3R)-3-Hydroxybutanoyl-[acyl-carrier protein]:NADP+ oxidoreductase, EC 1.1.1.100, 2.3.1.85, 2.3.1.86
   NADP + (R)-3-Hydroxybutanoyl-[acyl-carrier protein] <-> NADPH + H+ + Acetoacetyl-ACP  (cytosol)

41. (3R)-3-Hydroxybutanoyl-[acyl-carrier-protein] hydro-lyase, EC 4.2.1.58
   (R)-3-Hydroxybutanoyl-[acyl-carrier protein] <-> H2O + But-2-enoyl-[acyl-carrier protein]  (cytosol)

42. Butyryl-[acyl-carrier protein]:malonyl-CoA, EC 1.3.1.9, 2.3.1.86
   NADH + H+ + But-2-enoyl-[acyl-carrier protein] -> NAD + Butyryl-ACP  (cytosol)

43. Butyryl-[acyl-carrier protein]:malonyl-CoA, EC 1.3.1.10
   NADPH + H+ + But-2-enoyl-[acyl-carrier protein] -> NADP + Butyryl-ACP  (cytosol)

44. Oleoyl-[acyl-carrier-protein] hydrolase, EC 3.1.2.14
   H2O + Octadecenoyl-ACP -> H+ + Oleate + ACP  (cytosol)

45. 3oxoacyl-acp reductase (c18:0), EC 1.1.1.100
   NADPH + H+ + 3-Oxostearoyl-[acp] -> NADP + 3-Hydroxystearoyl-[acp]  (cytosol)

46. 3hydroxyacyl-acp dehydratase (c18:0), EC 4.2.1.-
   H2O + (2E)-Octadecenoyl-[acp] -> 3-Hydroxystearoyl-[acp]  (cytosol)

47. rxn07579, EC 1.3.1.-
   NADH + H+ + (2E)-Octadecenoyl-[acp] -> NAD + Stearoyl-[acyl-carrier protein]  (cytosol)

48. fatty-acyl-ACP hydrolase, EC 3.1.2.14
   H2O + Octadecanoyl-ACP -> H+ + ocdca + ACP  (cytosol)